Organism: Occultella aeris. Proteins placed by automatic annotation (unreviewed entries).

Sub-pathway: CDP-diacylglycerol from sn-glycerol 3-phosphate
Step 3 of 3: phosphatidate cytidylyltransferase (EC 2.7.7.41). Genes: cdsA (HALOF300_03988, A0A7M4DPA6)
  a 1,2-diacyl-sn-glycero-3-phosphate + CTP + H(+) = a CDP-1,2-diacyl-sn-glycerol + diphosphate [RHEA:16229]

Pathway: CDP-diacylglycerol biosynthesis (phospholipid metabolism) in Occultella aeris.
